Valine, leucine and isoleucine degradation - Tenacibaculum tangerinum
KEGG pathway ttg00280
Organism: Tenacibaculum tangerinum (Prokaryotes > Bacteria > Bacteroidota > Tenacibaculum)
Projected from a reference pathway through KEGG orthologs, so not all of it need apply to this organism.
Only part of this genome's gene assignments is listed here.
Class: Metabolism > Amino acid metabolism

Propanoyl-CoA metabolism, propanoyl-CoA => succinyl-CoA (module M00741, partly present):
1) Propanoyl-CoA => (S)-Methylmalonyl-CoA. ATP + Propanoyl-CoA + HCO3- <=> ADP + Orthophosphate + (S)-Methylmalonyl-CoA (R01859, EC 6.4.1.3). Catalysed by propionyl-CoA carboxylase beta subunit: P8625_13590.
2) (S)-Methylmalonyl-CoA <=> (R)-Methylmalonyl-CoA. (R)-Methylmalonyl-CoA <=> (S)-Methylmalonyl-CoA (R02765, EC 5.1.99.1). Catalysed by methylmalonyl-CoA/ethylmalonyl-CoA epimerase: mce (P8625_09435).
3) (R)-Methylmalonyl-CoA <=> Succinyl-CoA (R00833, EC 5.4.99.2). Catalysed by methylmalonyl-CoA mutase: scpA (P8625_07325), P8625_07335.

Further reactions:
  L-Leucine <=> 4-Methyl-2-oxopentanoate. L-Leucine + 2-Oxoglutarate <=> 4-Methyl-2-oxopentanoate + L-Glutamate (R01090, EC 2.6.1.42). Catalysed by branched-chain amino acid aminotransferase: P8625_03675, P8625_13315, P8625_15825.
  Enzyme N6-(dihydrolipoyl)lysine => Enzyme N6-(lipoyl)lysine. Enzyme N6-(dihydrolipoyl)lysine + NAD+ <=> Enzyme N6-(lipoyl)lysine + NADH + H+ (R07618, EC 1.8.1.4). Catalysed by dihydrolipoyl dehydrogenase: lpdA (P8625_04130), lpdA (P8625_14380).
  3-Methylcrotonyl-CoA => 3-Methylglutaconyl-CoA. ATP + 3-Methylcrotonyl-CoA + HCO3- <=> ADP + Orthophosphate + 3-Methylglutaconyl-CoA (R04138, EC 6.4.1.4). Catalysed by 3-methylcrotonyl-CoA carboxylase beta subunit: P8625_04530.
  (S)-3-Hydroxy-3-methylglutaryl-CoA => Acetoacetate. (S)-3-Hydroxy-3-methylglutaryl-CoA <=> Acetyl-CoA + Acetoacetate (R01360, EC 4.1.3.4). Catalysed by hydroxymethylglutaryl-CoA lyase: P8625_04225.
  L-Leucine <=> 4-Methyl-2-oxopentanoate. L-Leucine + H2O + NAD+ <=> 4-Methyl-2-oxopentanoate + Ammonia + NADH + H+ (R01088, EC 1.4.1.9). Catalysed by leucine dehydrogenase: P8625_00225.
  2-Methylacetoacetyl-CoA => Propanoyl-CoA + Acetyl-CoA. Propanoyl-CoA + Acetyl-CoA <=> CoA + 2-Methylacetoacetyl-CoA (R00927, EC 2.3.1.16). Catalysed by acetyl-CoA acyltransferase: P8625_07105.
  Acetyl-CoA <=> Acetoacetyl-CoA. 2 Acetyl-CoA <=> CoA + Acetoacetyl-CoA (R00238, EC 2.3.1.16, 2.3.1.9). Catalysed by acetyl-CoA C-acetyltransferase: P8625_15625; acetyl-CoA acyltransferase: P8625_07105.
  (S)-Methylmalonate semialdehyde => Methylmalonate. (S)-Methylmalonate semialdehyde + NAD+ + H2O <=> Methylmalonate + NADH + H+ (R03869, EC 1.2.1.3). Catalysed by aldehyde dehydrogenase (NAD+): P8625_13905.
  Acetoacetate <=> Acetoacetyl-CoA. Succinyl-CoA + Acetoacetate <=> Succinate + Acetoacetyl-CoA (R00410, EC 2.8.3.5). Catalysed by 3-oxoacid CoA-transferase subunit A: P8625_11600; 3-oxoacid CoA-transferase subunit B: P8625_11610.
  L-Valine <=> 3-Methyl-2-oxobutanoic acid. L-Valine + 2-Oxoglutarate <=> 3-Methyl-2-oxobutanoic acid + L-Glutamate (R01214, EC 2.6.1.42). Catalysed by branched-chain amino acid aminotransferase: P8625_03675, P8625_13315, P8625_15825.
  L-Valine <=> 3-Methyl-2-oxobutanoic acid. L-Valine + H2O + NAD+ <=> 3-Methyl-2-oxobutanoic acid + Ammonia + NADH + H+ (R01434, EC 1.4.1.9). Catalysed by leucine dehydrogenase: P8625_00225.
  L-Isoleucine <=> (S)-3-Methyl-2-oxopentanoic acid. L-Isoleucine + 2-Oxoglutarate <=> (S)-3-Methyl-2-oxopentanoic acid + L-Glutamate (R02199, EC 2.6.1.42). Catalysed by branched-chain amino acid aminotransferase: P8625_03675, P8625_13315, P8625_15825.
